Pathway: Fatty acid degradation - Methanococcus vannielii
KEGG pathway mvn00071
Organism: Methanococcus vannielii (Prokaryotes > Archaea > Methanobacteriota > Methanococcus)
Derived from the reference map by orthology, which does not show that the pathway is active here.
Class: Metabolism > Lipid metabolism

Reactions
* 3-Oxohexanoyl-CoA <=> Butanoyl-CoA + Acetyl-CoA. Acetyl-CoA + Butanoyl-CoA <=> CoA + 3-Oxohexanoyl-CoA (R01177, EC 2.3.1.9). Catalysed by acetyl-CoA C-acetyltransferase: Mevan_0527.
* Acetoacetyl-CoA <=> Acetyl-CoA. 2 Acetyl-CoA <=> CoA + Acetoacetyl-CoA (R00238, EC 2.3.1.9). Catalysed by acetyl-CoA C-acetyltransferase: Mevan_0527.
